MapMan bin: Coenzyme metabolism > tetrahydrofolate metabolism > tetrahydrofolate (THF) interconversions > 10-formyl-THF synthetase
Species: Malus domestica
Database: MapMan bin assignment (PLAZA 5.0)
Identifier: 7.5.7.1
Parent bin: Coenzyme metabolism > tetrahydrofolate metabolism > tetrahydrofolate (THF) interconversions

Genes assigned to this bin (2):
- MD03G1012400
- MD11G1015100
